MapMan bin: Lipid metabolism > lipid trafficking > endoplasmic reticulum-plastid lipid transfer > TGD lipid importer complex > permease component TGD1
Species: Glycine max
Database: MapMan bin assignment (MapMan store resource 533)
Identifier: 5.7.3.2.1
Parent bin: Lipid metabolism > lipid trafficking > endoplasmic reticulum-plastid lipid transfer > TGD lipid importer complex

Genes assigned to this bin (2):
- LOC100782794 (protein TRIGALACTOSYLDIACYLGLYCEROL 1, chloroplastic)
- LOC100793521 (protein TRIGALACTOSYLDIACYLGLYCEROL 1, chloroplastic)
